L-lysine degradation via saccharopine pathway in Spirosoma arboris

Class: Amino-acid degradation. Proteins placed by automatic annotation (unreviewed entries).

Sub-pathway: glutaryl-CoA from L-lysine
Step 6 of 6: dihydrolipoyllysine-residue succinyltransferase (EC 2.3.1.61). Genes: odhB (GO755_06380, A0A7K1S741)
  N(6)-[(R)-dihydrolipoyl]-L-lysyl-[protein] + succinyl-CoA = N(6)-[(R)-S(8)-succinyldihydrolipoyl]-L-lysyl-[protein] + CoA [RHEA:15213]
